Lipid metabolism > sphingolipid metabolism > sphingolipid homeostasis > ceramidase activities
Zea mays, MapMan bin assignment (MapMan store resource 537)

Identifier: 5.4.6.1
Parent bin: Lipid metabolism > sphingolipid metabolism > sphingolipid homeostasis
Child terms with annotated genes: Lipid metabolism > sphingolipid metabolism > sphingolipid homeostasis > ceramidase activities > neutral ceramidase (NCER) (1); Lipid metabolism > sphingolipid metabolism > sphingolipid homeostasis > ceramidase activities > alkaline ceramidase (ACER) (2); Lipid metabolism > sphingolipid metabolism > sphingolipid homeostasis > ceramidase activities > alkaline ceramidase (TOD1) (1)

Lipid metabolism > sphingolipid metabolism > sphingolipid homeostasis > ceramidase activities > neutral ceramidase (NCER) (1):
LOC100279713

Lipid metabolism > sphingolipid metabolism > sphingolipid homeostasis > ceramidase activities > alkaline ceramidase (ACER) (2):
LOC100273078, LOC100273412

Lipid metabolism > sphingolipid metabolism > sphingolipid homeostasis > ceramidase activities > alkaline ceramidase (TOD1) (1):
LOC103649598
